Ligases: forming carbon-oxygen bonds (EC 6.1) in the metabolic network rhea_ORYSJ of Oryza sativa subsp. japonica (Rice)

- alanine--tRNA ligase: tRNA(Ala) + L-alanine + ATP <=> diphosphate + AMP + L-Alanyl-tRNA(Ala) [generic compartment 1]. Genes: LOC9266147. EC 6.1.1.7
- methionine--tRNA ligase: tRNA(Met) + ATP + L-methionine <=> diphosphate + AMP + L-Methionyl-tRNA (Met) [generic compartment 1]. Genes: LOC_Os06g31210. EC 6.1.1.10
- histidine--tRNA ligase: tRNA(His) + L-histidine + ATP <=> diphosphate + AMP + L-Histidyl-tRNA(His) [generic compartment 1]. Genes: LOC_Os05g05840. EC 6.1.1.21
- cysteine--tRNA ligase: tRNA(Cys) + ATP + L-cysteine <=> diphosphate + AMP + L-Cysteinyl-tRNA(Cys) [generic compartment 1]. Genes: LOC_Os09g38420. EC 6.1.1.16
- lysine--tRNA ligase: L-lysyl-tRNA(Lys) + diphosphate + AMP <=> tRNA(Lys) + L-lysine + ATP [generic compartment 1]. Genes: LOC_Os03g38980. EC 6.1.1.6
